MapMan bin: Cytoskeleton organisation > microfilament network > actin polymerisation
Species: Glycine max
Database: MapMan bin assignment (MapMan store resource 533)
Identifier: 20.2.2
Parent bin: Cytoskeleton organisation > microfilament network
Child terms with annotated genes: Cytoskeleton organisation > microfilament network > actin polymerisation > Arp2/3 actin polymerization initiation complex (17); Cytoskeleton organisation > microfilament network > actin polymerisation > SCAR/WAVE ARP2/3-activating complex (24); Cytoskeleton organisation > microfilament network > actin polymerisation > profilin actin nucleation protein (8); Cytoskeleton organisation > microfilament network > actin polymerisation > fimbrin actin-crosslinking factor (8); Cytoskeleton organisation > microfilament network > actin polymerisation > villin actin-crosslinking factor (14); Cytoskeleton organisation > microfilament network > actin polymerisation > formin actin filament elongation factor activities (35); Cytoskeleton organisation > microfilament network > actin polymerisation > actin capping protein heterodimer (9); Cytoskeleton organisation > microfilament network > actin polymerisation > actin-depolymerizing factor (ADF) (18)

Cytoskeleton organisation > microfilament network > actin polymerisation > Arp2/3 actin polymerization initiation complex (17):
glyma.01g145800, glyma.08g264400, glyma.20g086100, LOC100527320, LOC100527736, LOC100778212, LOC100778688, LOC100780462, LOC100789138, LOC100795255, LOC100796648, LOC100797955, LOC100803980, LOC100804478, LOC100809745, LOC100817997, LOC100819872

Cytoskeleton organisation > microfilament network > actin polymerisation > SCAR/WAVE ARP2/3-activating complex (24):
LOC100809282, LOC100819788, LOC100500536, LOC100780997, LOC100814240, glyma.05g123100, LOC100792562, LOC100814483, LOC100775991, LOC100793542, LOC100808485, LOC100775755, LOC100785016, LOC100778182, LOC100775481, LOC100790846, glyma.03g044700, LOC100793829, LOC100806297, LOC100785557, LOC100779192, LOC100798609, glyma.07g221000, LOC100781924

Cytoskeleton organisation > microfilament network > actin polymerisation > profilin actin nucleation protein (8):
- LOC100127411 (profilin)
- LOC100499717 (uncharacterized LOC100499717)
- LOC100778045 (profilin-4)
- LOC100784770 (profilin)
- LOC100789770 (profilin-4)
- LOC100799819 (profilin)
- LOC100809393 (profilin-4)
- PRO2 (profilin)

Cytoskeleton organisation > microfilament network > actin polymerisation > fimbrin actin-crosslinking factor (8):
LOC100819904 LOC100818651 LOC100793464 LOC100794850 LOC100799696 LOC100810854 LOC100802004 LOC100805133

Cytoskeleton organisation > microfilament network > actin polymerisation > villin actin-crosslinking factor (14):
LOC100807846 LOC100807762 LOC100809968 LOC100798962 glyma.07g179500 LOC100787896 LOC100787208 glyma.18g135500 LOC100788765 glyma.17g183600 LOC100790323 LOC100808499 glyma.17g188900 LOC100803795

Cytoskeleton organisation > microfilament network > actin polymerisation > formin actin filament elongation factor activities (35):
LOC100783219, LOC100779085, LOC100815532, glyma.17g222600, LOC100776403, LOC100802678, LOC100776340, LOC100801837, glyma.14g102800, LOC100776210, LOC100806759, LOC100806929, LOC100819989, LOC100792872, LOC100782988, LOC100786096, LOC100786203, LOC100780368, LOC100809152, LOC100815515, LOC100791689, LOC100781274, LOC100811929, LOC100778804, LOC100798670,
LOC100785475, LOC100781860, LOC100805407, LOC100793413, LOC100803578, LOC100780844, LOC100793761, LOC100799319, LOC100800333, LOC100816477

Cytoskeleton organisation > microfilament network > actin polymerisation > actin capping protein heterodimer (9):
LOC100795987, LOC100808405, LOC100792284, glyma.04g140500, glyma.06g212500, LOC100785640, glyma.u028400, glyma.16g101900, LOC100816980

Cytoskeleton organisation > microfilament network > actin polymerisation > actin-depolymerizing factor (ADF) (18):
- LOC100795241 (actin-depolymerizing factor 7-like)
- LOC100785437 (actin-depolymerizing factor 7)
- ADF1 (actin depolymerizing factor 1)
- LOC100813011 (actin-depolymerizing factor 2)
- LOC121174301 (actin-depolymerizing factor 7)
- LOC100790487 (actin-depolymerizing factor 7)
- LOC121174962 (actin-depolymerizing factor)
- LOC100305927 (uncharacterized LOC100305927)
- LOC100527688 (uncharacterized LOC100527688)
- LOC100785493 (actin-depolymerizing factor 5)
- glyma.10g235500
- LOC100526982 (uncharacterized LOC100526982)
- LOC100499953 (uncharacterized LOC100499953)
- LOC100819975 (actin-depolymerizing factor 6-like)
- glyma.11g106600
- LOC100500047 (uncharacterized LOC100500047)
- LOC100500025 (actin depolymerization factor/cofilin-like domain-containing protein)
- LOC100779214 (actin-depolymerizing factor 7)
